Organism: Meiothermus luteus. Proteins placed by automatic annotation (unreviewed entries).

Sub-pathway: isopentenyl diphosphate from 1-deoxy-D-xylulose 5-phosphate
Step 1 of 6: 1-deoxy-D-xylulose-5-phosphate reductoisomerase (EC 1.1.1.267). Genes: dxr (Mlute_01766, A0A399EP98)
  2-C-methyl-D-erythritol 4-phosphate + NADP(+) = 1-deoxy-D-xylulose 5-phosphate + NADPH + H(+) [RHEA:13717]
Step 2 of 6: 2-C-methyl-D-erythritol 4-phosphate cytidylyltransferase (EC 2.7.7.60). Genes: ispD (Mlute_01615, A0A399ERU0)
  2-C-methyl-D-erythritol 4-phosphate + CTP + H(+) = 4-CDP-2-C-methyl-D-erythritol + diphosphate [RHEA:13429]
Step 3 of 6: 4-(cytidine 5'-diphospho)-2-C-methyl-D-erythritol kinase (EC 2.7.1.148). Genes: ispE (Mlute_01616, A0A399EP30)
  4-CDP-2-C-methyl-D-erythritol + ATP = 4-CDP-2-C-methyl-D-erythritol 2-phosphate + ADP + H(+) [RHEA:18437]
Step 4 of 6: 2-C-methyl-D-erythritol 2,4-cyclodiphosphate synthase (EC 4.6.1.12). Genes: ispF (Mlute_01252, A0A399ENY0)
  4-CDP-2-C-methyl-D-erythritol 2-phosphate = 2-C-methyl-D-erythritol 2,4-cyclic diphosphate + CMP [RHEA:23864]
Step 5 of 6: (E)-4-hydroxy-3-methylbut-2-enyl-diphosphate synthase (flavodoxin) (EC 1.17.7.3). Genes: ispG (Mlute_00442, A0A399EZ44)
  (2E)-4-hydroxy-3-methylbut-2-enyl diphosphate + oxidized [flavodoxin] + H2O + 2 H(+) = 2-C-methyl-D-erythritol 2,4-cyclic diphosphate + reduced [flavodoxin] [RHEA:43604]
Step 6 of 6: 4-hydroxy-3-methylbut-2-enyl diphosphate reductase (EC 1.17.7.4). Genes: ispH1 (Mlute_00448, A0A399F188)
  dimethylallyl diphosphate + 2 oxidized [2Fe-2S]-[ferredoxin] + H2O = (2E)-4-hydroxy-3-methylbut-2-enyl diphosphate + 2 reduced [2Fe-2S]-[ferredoxin] + 2 H(+) [RHEA:24825]
  isopentenyl diphosphate + 2 oxidized [2Fe-2S]-[ferredoxin] + H2O = (2E)-4-hydroxy-3-methylbut-2-enyl diphosphate + 2 reduced [2Fe-2S]-[ferredoxin] + 2 H(+) [RHEA:24488]

Pathway: isopentenyl diphosphate biosynthesis via DXP pathway (isoprenoid biosynthesis) in Meiothermus luteus.
